Organism: Glycocaulis alkaliphilus 6B-8, genome GCF_004000605.1 (Alphaproteobacteria); 7 of 9 orthologous groups of one pathway present.

- UbiA, 4-hydroxybenzoate polyprenyltransferase (COG0382; EC 2.5.1.39): X907_RS04740 (WP_127565878.1, 316 aa)
- UbiD, 3-polyprenyl-4-hydroxybenzoate decarboxylase catalytic subunit (COG0043; EC 4.1.1.98): X907_RS04610 (WP_127565855.1, 499 aa)
- UbiX, 3-polyprenyl-4-hydroxybenzoate decarboxylase partner subunit (COG0163; EC 2.5.1.129): X907_RS13000 (WP_127568684.1, 208 aa)
- UbiH, 2-polyprenyl-6-methoxyphenol hydroxylase (COG0654; EC 1.14.13.240): X907_RS03710 (WP_127565700.1, 399 aa), X907_RS06460 (WP_233352556.1, 313 aa), X907_RS13885 (WP_127569010.1, 422 aa), X907_RS14575 (WP_233352555.1, 90 aa)
- AarF, Probable protein kinase of UbiI (COG0661): X907_RS02980 (WP_127565566.1, 515 aa)
- UbiG, 2-polyprenyl-6-hydroxyphenol methylase (COG2227; EC 2.1.1.222): X907_RS03440 (WP_127565649.1, 279 aa), X907_RS09180 (WP_127567290.1, 202 aa), X907_RS10595 (WP_233352315.1, 192 aa), X907_RS10915 (WP_127567910.1, 229 aa), X907_RS11960 (WP_127568306.1, 252 aa)
- COQ7, Demethoxyubiquinone hydroxylase (COG2941; EC 1.14.99.60): X907_RS04565 (WP_127565848.1, 184 aa)
Not found in this genome: UbiC (COG3161), COQ4 (COG5031)

Pathway or system: Ubiquinone biosynthesis.
